Nucleotides and nucleic acids in Pacificimonas flava JLT2015
Subsystem of EMBL GEMs Pacificimonas flava JLT2015, a genome-scale metabolic model of Pacificimonas flava JLT2015. It holds 4 reactions and 4 genes.
The model file names no subsystems; reactions are grouped by the subsystem or pathway that their identifiers have in BiGG, VMH, KEGG or MetaCyc, so a group may be only a fragment of its pathway.

- ATP + Deoxycytidine -> ADP + DCMP + H+ in the cytosol. Deoxycytidine kinase (EC 2.7.1.145, 2.7.1.213, 2.7.1.74), no gene assigned.
- ATP + N2-Formyl-N1-(5-phospho-D-ribosyl)glycinamide + L-Glutamine + H2O -> ADP + 2-(Formamido)-N1-(5-phospho-D-ribosyl)acetamidine + L-Glutamate + 2 H+ + Phosphate in the cytosol. Phosphoribosylformylglycinamidine synthase (EC 6.3.5.3), encoded by WP_008600820.1 and WP_008600823.1 and WP_038282948.1.
- ATP + 2-(Formamido)-N1-(5-phospho-D-ribosyl)acetamidine -> ADP + 5-amino-1-(5-phospho-D-ribosyl)imidazole + H+ + Phosphate in the cytosol. Phosphoribosylaminoimidazole synthetase (EC 6.3.3.1), encoded by WP_008599704.1.
- 2 H2O + O2 + Urate -> Allantoin + CO2 + Hydrogen peroxide in the cytosol. Uricase (EC 1.7.3.3), no gene assigned.